Pathway: Chloroalkane and chloroalkene degradation - Spirosoma rhododendri
KEGG pathway srho00625
Organism: Spirosoma rhododendri (Prokaryotes > Bacteria > Bacteroidota > Spirosoma)
Genes are placed on KEGG's reference pathway by orthology. The organism may not use every step.
Class: Metabolism > Xenobiotics biodegradation and metabolism

Reactions
  Formaldehyde => Formate. Formaldehyde + NAD+ + H2O <=> Formate + NADH + H+ (R00604, EC 1.2.1.46). Catalysed by glutathione-independent formaldehyde dehydrogenase: fdhA (HH216_09610).
  Chloroacetaldehyde => Chloroacetic acid. Chloroacetaldehyde + NAD+ + H2O <=> Chloroacetic acid + NADH + H+ (R05286, EC 1.2.1.3). Catalysed by aldehyde dehydrogenase (NAD+): HH216_20140.
  trans-3-Chloroallyl aldehyde => trans-3-Chloroacrylic acid. trans-3-Chloroallyl aldehyde + H2O <=> trans-3-Chloroacrylic acid + 2 H+ (R05237, EC 1.2.1.3). Catalysed by aldehyde dehydrogenase (NAD+): HH216_20140.
  cis-3-Chloroallyl aldehyde => cis-3-Chloroacrylic acid. cis-3-Chloroallyl aldehyde + H2O <=> cis-3-Chloroacrylic acid + 2 H+ (R05238, EC 1.2.1.3). Catalysed by aldehyde dehydrogenase (NAD+): HH216_20140.
